Ribosome 50S subunit in Actinopolymorpha singaporensis DSM 22024

Genome GCF_900104745.1 (Actinomycetota); 33 of 33 orthologous groups present.

- RplA, Ribosomal protein L1 (COG0081): BLU27_RS13355 (WP_092653762.1, 236 aa)
- RplB, Ribosomal protein L2 (COG0090): BLU27_RS13485 (WP_092653809.1, 276 aa)
- RplC, Ribosomal protein L3 (COG0087): BLU27_RS13470 (WP_092653803.1, 226 aa)
- RplD, Ribosomal protein L4 (COG0088): BLU27_RS13475 (WP_092653805.1, 221 aa)
- RplE, Ribosomal protein L5 (COG0094): BLU27_RS13530 (WP_092653823.1, 189 aa)
- RplF, Ribosomal protein L6P/L9E (COG0097): BLU27_RS13545 (WP_092653829.1, 179 aa)
- RplI, Ribosomal protein L9 (COG0359): BLU27_RS05285 (WP_092651071.1, 148 aa)
- RplJ, Ribosomal protein L10 (COG0244): BLU27_RS13370 (WP_092653768.1, 206 aa)
- RplK, Ribosomal protein L11 (COG0080): BLU27_RS13350 (WP_092653760.1, 143 aa)
- RplL, Ribosomal protein L7/L12 (COG0222): BLU27_RS13375 (WP_092653770.1, 128 aa), BLU27_RS20080 (WP_092655207.1, 196 aa)
- RplM, Ribosomal protein L13 (COG0102): BLU27_RS13650 (WP_092653860.1, 147 aa)
- RplN, Ribosomal protein L14 (COG0093): BLU27_RS13520 (WP_092653819.1, 122 aa)
- RplO, Ribosomal protein L15 (COG0200): BLU27_RS13565 (WP_092653837.1, 163 aa)
- RplP, Ribosomal protein L16/L10AE (COG0197): BLU27_RS13505 (WP_092653815.1, 139 aa)
- RplQ, Ribosomal protein L17 (COG0203): BLU27_RS13620 (WP_092653854.1, 185 aa)
- RplR, Ribosomal protein L18 (COG0256): BLU27_RS13550 (WP_092653831.1, 127 aa)
- RplS, Ribosomal protein L19 (COG0335): BLU27_RS25750 (WP_092656178.1, 119 aa)
- RplT, Ribosomal protein L20 (COG0292): BLU27_RS21385 (WP_092655458.1, 125 aa)
- RplU, Ribosomal protein L21 (COG0261): BLU27_RS26725 (WP_092656332.1, 103 aa)
- RplV, Ribosomal protein L22 (COG0091): BLU27_RS13495 (WP_092657650.1, 125 aa)
- RplW, Ribosomal protein L23 (COG0089): BLU27_RS13480 (WP_092653807.1, 101 aa)
- RplX, Ribosomal protein L24 (COG0198): BLU27_RS13525 (WP_092653821.1, 124 aa)
- RplY, Ribosomal protein L25 (general stress protein Ctc) (COG1825): BLU27_RS00170 (WP_092649412.1, 219 aa)
- RpmA, Ribosomal protein L27 (COG0211): BLU27_RS26720 (WP_092656331.1, 84 aa)
- RpmB, Ribosomal protein L28 (COG0227): BLU27_RS00265 (WP_092656945.1, 71 aa), BLU27_RS25995 (WP_092656217.1, 61 aa)
- RpmC, Ribosomal protein L29 (COG0255): BLU27_RS13510 (WP_092653817.1, 82 aa)
- RpmD, Ribosomal protein L30/L7E (COG1841): BLU27_RS13560 (WP_092653835.1, 60 aa)
- RpmE, Ribosomal protein L31 (COG0254): BLU27_RS27190 (WP_092656482.1, 74 aa)
- RpmF, Ribosomal protein L32 (COG0333): BLU27_RS25965 (WP_092656213.1, 63 aa)
- RpmG, Ribosomal protein L33 (COG0267): BLU27_RS13305 (WP_092653746.1, 56 aa)
- RpmH, Ribosomal protein L34 (COG0230): BLU27_RS05465 (WP_092651150.1, 44 aa)
- RpmI, Ribosomal protein L35 (COG0291): BLU27_RS21390 (WP_092655460.1, 64 aa)
- RpmJ, Ribosomal protein L36 (COG0257): BLU27_RS13595 (WP_020575560.1, 37 aa)
